Nucleotide interconversion in Vibrio fluvialis PG41
Subsystem of AGORA2 Vibrio fluvialis PG41, a genome-scale metabolic model of Vibrio fluvialis PG41, version 2.01. It holds 69 reactions and 55 genes.

reaction | equation | compartment | EC | gene rule | PMID
2,3-Cyclic UMP 3-nucleotidohydrolase | 2,3-cyclic UMP(1-) + H2O → 3-UMP(2-) + H+ | cytosol | 3.1.4.16 | g.210314.CDS.1879 | -
2,3-Cyclic CMP 3-nucleotidohydrolase | 2,3-Cyclic CMP + H2O → 3-cmp + H+ | cytosol | 3.1.4.16 | g.210314.CDS.1879 | -
2,3-Cyclic AMP 3-nucleotidohydrolase | 2,3-Cyclic AMP + H2O → 3-AMP(2-) + H+ | cytosol | 3.1.4.16 | g.210314.CDS.1879 | -
2,3-Cyclic GMP 3-nucleotidohydrolase | 2,3-Cyclic GMP + H2O → 3-GMP + H+ | cytosol | 3.1.4.16 | g.210314.CDS.1879 | -
deoxycytidine kinase | ATP + Deoxycytidine ⇌ ADP + dCMP + H+ | cytosol | 2.7.1.74 | - | -
Cytidylate Kinase (dCMP) | ATP + dCMP ⇌ ADP + dCDP | cytosol | 2.7.4.13, 2.7.4.14, 2.7.4.25 | g.210314.CDS.567 | -
Nucleoside-Diphosphate Kinase (ATP:dCDP) | ATP + dCDP ⇌ ADP + dCTP | cytosol | 2.7.4.6 | g.210314.CDS.3356 | -
Adenylate Kinase | AMP + ATP ⇌ 2 ADP | cytosol | 2.7.4.3 | g.210314.CDS.582 | -
Adenylate Cyclase | ATP → 3,5-cyclic AMP(1-) + Diphosphate | cytosol | 4.6.1.1 | ((g.210314.CDS.654 or g.210314.CDS.4670 or g.210314.CDS.4725 or g.210314.CDS.4225)) or ((g.210314.CDS.4725 or g.210314.CDS.654 or g.210314.CDS.4670 or g.210314.CDS.4225)) | -
3, 5-Cyclic-Nucleotide Phosphodiesterase | 3,5-cyclic AMP(1-) + H2O → AMP + H+ | cytosol | 3.1.4.17, 3.1.4.53 | g.210314.CDS.4468 | -
ADPribose Diphosphatase | ADPribose + H2O → AMP + 2 H+ + alpha-D-Ribose 5-phosphate | cytosol | 3.6.1.13 | g.210314.CDS.4160 or g.210314.CDS.1475 | -
Ap4A hydrolase | P(1),P(4)-bis(5-adenosyl) tetraphosphate(4-) + H2O → 2 ADP + 2 H+ | cytosol | 3.6.1.41 | g.210314.CDS.4640 | -
3, 5-Bisphosphate Nucleotidase | H2O + adenosine 3,5-bismonophosphate(4-) → AMP + phosphate | cytosol | 3.1.3.7, 3.1.3.97 | g.210314.CDS.1077 | -
ATPcytidine 5-Phosphotransferase | ATP + Cytidine → ADP + CMP + H+ | cytosol | 2.7.1.213, 2.7.1.48 | g.210314.CDS.709 | -
cytidine kinase (GTP) | Cytidine + GTP → CMP + GDP + H+ | cytosol | 2.7.1.213, 2.7.1.48 | g.210314.CDS.709 | -
Cytidylate Kinase (CMP) | ATP + CMP ⇌ ADP + CDP | cytosol | 2.7.4.14, 2.7.4.25 | g.210314.CDS.567 | -
Nucleoside-Diphosphate Kinase (ATP:CDP) | ATP + CDP ⇌ ADP + CTP | cytosol | 2.7.4.6 | g.210314.CDS.3356 | -
ribonucleoside-triphosphate reductase (CTP) | CTP + Reduced thioredoxin → dCTP + H2O + Oxidized thioredoxin | cytosol | 1.17.4.2 | g.210314.CDS.1624 | -
Ribonucleoside-Diphosphate Reductase (CDP) | CDP + Reduced thioredoxin → dCDP + H2O + Oxidized thioredoxin | cytosol | 1.17.4.1 | ((g.210314.CDS.3754 or g.210314.CDS.2561)) or ((g.210314.CDS.3905 or g.210314.CDS.2472)) | -
Deoxyguanylate Kinase (dGMP:ATP) | ATP + dGMP ⇌ ADP + dGDP | cytosol | 2.7.4.12, 2.7.4.13, 2.7.4.8 | ((g.210314.CDS.1913)) or ((g.210314.CDS.1913)) | -
Nucleoside-Diphosphate Kinase (ATP:dGDP) | ATP + dGDP ⇌ ADP + dGTP | cytosol | 2.7.4.6 | g.210314.CDS.3356 | -
Nucleoside triphosphate tripolyhydrolase | dGTP + H2O → Deoxyguanosine + triphosphate(5-) | cytosol | 3.1.5.1 | g.210314.CDS.2900 | -
adenylate kinase (Inorganic triphosphate) | AMP + triphosphate(5-) ⇌ ADP + Diphosphate | cytosol | 2.7.4.3 | g.210314.CDS.582 | -
Deoxyuridine Kinase (ATP:Deoxyuridine) | ATP + Deoxyuridine → ADP + dUMP + H+ | cytosol | 2.7.1.145, 2.7.1.21 | g.210314.CDS.2606 or g.210314.CDS.3822 | -
Thymidylate Synthase | dUMP + 5,10-Methylenetetrahydrofolate → 7,8-Dihydrofolate + dTMP | cytosol | 2.1.1.45 | g.210314.CDS.3672 or g.210314.CDS.4380 | -
DTMP Kinase | ATP + dTMP → ADP + dTDP | cytosol | 2.7.4.12, 2.7.4.13, 2.7.4.9 | g.210314.CDS.4772 or g.210314.CDS.2258 or g.210314.CDS.3457 | -
Nucleoside-Diphosphate Kinase (ATP:dTDP) | ATP + dTDP ⇌ ADP + dTTP | cytosol | 2.7.4.6 | g.210314.CDS.3356 | -
ATP:dUMP Phosphotransferase | ATP + dUMP ⇌ ADP + dUDP | cytosol | 3.2.1.18 | ((g.210314.CDS.3416)) or ((g.210314.CDS.1913)) | -
Nucleoside-Diphosphate Kinase (ATP:dUDP) | ATP + dUDP ⇌ ADP + dUTP | cytosol | 2.7.4.6 | g.210314.CDS.3356 | -
Deoxyuridine Phosphorylase | Deoxyuridine + phosphate ⇌ 2-Deoxy-D-ribose 1-phosphate + uracil | cytosol | 2.4.2.1, 2.4.2.2, 2.4.2.3, 2.4.2.4 | g.210314.CDS.2200 or g.210314.CDS.2520 | -
guanosine-5-triphosphate,3-diphosphate diphosphatase | Guanosine 3-diphosphate 5-triphosphate + H2O → H+ + phosphate + Guanosine 3,5-bis(diphosphate) | cytosol | 3.6.1.40 | g.210314.CDS.4784 | -
guanosine-3,5-bis(diphosphate) 3-diphosphatase | H2O + Guanosine 3,5-bis(diphosphate) → GDP + Diphosphate | cytosol | 3.1.7.2 | g.210314.CDS.1448 | -
hypoxanthine dehydrogenase | H2O + Hypoxanthine + NAD+ → H+ + NADH + Xanthine | cytosol | 1.17.1.4 | ((g.210314.CDS.1557)) or ((g.210314.CDS.1948)) | -
Purine-Nucleoside Phosphorylase (Xanthosine) | phosphate + xanthosine ⇌ alpha-D-Ribose 1-phosphate + Xanthine | cytosol | 2.4.2.-, 2.4.2.1 | ((g.210314.CDS.2200 or g.210314.CDS.2520)) or ((g.210314.CDS.2169)) | -
Purine-Nucleoside Phosphorylase (Adenosine) | Adenosine + phosphate ⇌ Adenine + alpha-D-Ribose 1-phosphate | cytosol | 2.4.2.1 | ((g.210314.CDS.2520 or g.210314.CDS.2200)) or ((g.210314.CDS.2169)) | -
Nucleoside-Diphosphate Kinase (ATP:GDP) | ATP + GDP ⇌ ADP + GTP | cytosol | 2.7.4.6 | g.210314.CDS.3356 | -
Nucleoside-Diphosphate Kinase (ATP:UDP) | ATP + UDP ⇌ ADP + UTP | cytosol | 2.7.4.6 | g.210314.CDS.3356 | -
CTP Synthase (NH3) | ATP + Ammonium + UTP → ADP + CTP + 2 H+ + phosphate | cytosol | 6.3.4.2 | ((g.210314.CDS.4470)) or ((g.210314.CDS.1968)) | -
UTPcytidine 5-phosphotransferase | Cytidine + UTP → CMP + H+ + UDP | cytosol | 2.7.1.48 | g.210314.CDS.709 | -
ribonucleoside-triphosphate reductase (UTP) | Reduced thioredoxin + UTP → dUTP + H2O + Oxidized thioredoxin | cytosol | 1.17.4.2 | g.210314.CDS.1624 | -
5-Nucleotidase (dAMP) | dAMP(2-) + H2O → 2-deoxyadenosine + phosphate | cytosol | 3.1.3.5, 3.1.3.89 | g.210314.CDS.1312 or g.210314.CDS.3525 | -
Deoxyadenosine Deaminase | 2-deoxyadenosine + H2O + H+ → Deoxyinosine + Ammonium | cytosol | 3.5.4.4 | g.210314.CDS.1993 or g.210314.CDS.2590 | -
5-Nucleotidase (AMP) | AMP + H2O → Adenosine + phosphate | cytosol | 3.1.3.5 | g.210314.CDS.1312 or g.210314.CDS.3525 | -
Adenosine Kinase | Adenosine + ATP → ADP + AMP + H+ | cytosol | 2.7.1.20, 2.7.1.74 | g.210314.CDS.4681 | -
5-Nucleotidase (dGMP) | dGMP + H2O → Deoxyguanosine + phosphate | cytosol | 3.1.3.5, 3.1.3.89 | g.210314.CDS.1312 or g.210314.CDS.3525 | -
3, 5-Cyclic-Nucleotide Phosphodiesterase | 3,5-cyclic GMP(1-) + H2O → GMP + H+ | cytosol | 3.1.4.17, 3.1.4.35 | g.210314.CDS.4468 | -
Guanylate Kinase (GMP:ATP) | ATP + GMP ⇌ ADP + GDP | cytosol | 2.7.4.8 | ((g.210314.CDS.1913)) or ((g.210314.CDS.1913)) | -
guanylate kinase (GMPdATP) | dATP + GMP ⇌ dADP + GDP | cytosol | 2.7.4.8 | g.210314.CDS.1913 | -
Nucleoside-Diphosphate Kinase (ATP:dADP) | ATP + dADP ⇌ ADP + dATP | cytosol | 2.7.4.6 | g.210314.CDS.3356 | -
ATP:AMP Phosphotransferase Ec:2.7.4.11 | ATP + dAMP(2-) ⇌ ADP + dADP | cytosol | 2.7.4.11 | g.210314.CDS.582 | -
GMP Reductase | GMP + 2 H+ + NADPH → IMP + NADP+ + Ammonium | cytosol | 1.7.1.7 | g.210314.CDS.2647 | -
Adenylosuccinate Synthase | L-aspartate + GTP + IMP → N6-(1,2-Dicarboxyethyl)-AMP + GDP + 2 H+ + phosphate | cytosol | 6.3.4.4 | g.210314.CDS.174 or g.210314.CDS.1862 or g.210314.CDS.806 | -
IMP Dehydrogenase | H2O + IMP + NAD+ → H+ + NADH + Xanthosine 5-phosphate | cytosol | 1.1.1.205 | g.210314.CDS.358 | -
GMP Synthase | ATP + L-glutamine + H2O + Xanthosine 5-phosphate → AMP + L-glutamate + GMP + 2 H+ + Diphosphate | cytosol | 6.3.5.2 | g.210314.CDS.440 | -
5-Nucleotidase (GMP) | GMP + H2O → Guanosine + phosphate | cytosol | 3.1.3.5 | g.210314.CDS.1312 or g.210314.CDS.3525 | -
guanosine kinase | ATP + Guanosine → ADP + GMP + H+ | cytosol | 2.7.1.73 | g.210314.CDS.1616 or g.210314.CDS.2345 | -
Guanosine Aminohydrolase | Guanosine + H2O + H+ ⇌ Ammonium + xanthosine | cytosol | 3.5.4.15 | g.210314.CDS.2263 | -
5-Nucleotidase (XMP) | H2O + Xanthosine 5-phosphate → phosphate + xanthosine | cytosol | 3.1.3.5 | g.210314.CDS.3525 or g.210314.CDS.1312 | -
Ribonucleoside-Diphosphate Reductase (ADP) | ADP + Reduced thioredoxin → dADP + H2O + Oxidized thioredoxin | cytosol | 1.17.4.1 | ((g.210314.CDS.3754 or g.210314.CDS.2561)) or ((g.210314.CDS.3905 or g.210314.CDS.2472)) | -
Ribonucleoside-Diphosphate Reductase (GDP) | GDP + Reduced thioredoxin → dGDP + H2O + Oxidized thioredoxin | cytosol | 1.17.4.1 | ((g.210314.CDS.2561 or g.210314.CDS.3754)) or ((g.210314.CDS.2472 or g.210314.CDS.3905)) | -
Ribonucleoside-Diphosphate Reductase (UDP) | Reduced thioredoxin + UDP → dUDP + H2O + Oxidized thioredoxin | cytosol | 1.17.4.1 | ((g.210314.CDS.3754 or g.210314.CDS.2561)) or ((g.210314.CDS.3905 or g.210314.CDS.2472)) | -
ribonucleoside-triphosphate reductase (ATP) | ATP + Reduced thioredoxin → dATP + H2O + Oxidized thioredoxin | cytosol | 1.17.4.2 | g.210314.CDS.1624 | -
ribonucleoside-triphosphate reductase (GTP) | GTP + Reduced thioredoxin → dGTP + H2O + Oxidized thioredoxin | cytosol | 1.17.4.2 | g.210314.CDS.1624 | -
Sulfate Adenylyltransferase | ATP + H+ + sulfate → 5-adenylyl sulfate(2-) + Diphosphate | cytosol | 2.7.7.4 | ((g.210314.CDS.1728)) or ((g.210314.CDS.1508)) | -
Adenylyl-Sulfate Kinase | 5-adenylyl sulfate(2-) + ATP → ADP + H+ + Phosphoadenosine phosphosulfate | cytosol | 2.7.1.25 | g.210314.CDS.1793 | -
Thymidine Kinase (ATP:Thymidine) | ATP + Thymidine → ADP + dTMP + H+ | cytosol | 2.7.1.145, 2.7.1.21 | g.210314.CDS.3822 or g.210314.CDS.2606 | -
UMP Kinase | ATP + UMP ⇌ ADP + UDP | cytosol | 2.7.4.14, 2.7.4.22, 2.7.4.4 | ((g.210314.CDS.3416)) or ((g.210314.CDS.582)) or ((g.210314.CDS.1913)) | -
ITPcytidine 5-phosphotransferase | Cytidine + ITP(3-) → CMP + H+ + IDP(3-) | cytosol | 2.7.4.14 | g.210314.CDS.567 | -
Nucleoside-Diphosphate Kinase (ATP:IDP) | ATP + IDP(3-) ⇌ ADP + ITP(3-) | cytosol | 2.7.4.6 | g.210314.CDS.3356 | -